Organism: Cenchrus purpureus
Source: MapMan bin assignment (PLAZA 5.0)

Genes assigned to this bin (2):
- GWHGAORA016133
- GWHGAORA059135

MapMan bin: RNA processing > pre-mRNA splicing > U2-type-intron-specific major spliceosome > U1 small nuclear ribonucleoprotein particle (snRNP) > protein factor (U1C)
Identifier: 16.2.1.1.3
Parent bin: RNA processing > pre-mRNA splicing > U2-type-intron-specific major spliceosome > U1 small nuclear ribonucleoprotein particle (snRNP)
